MapMan bin: Cell wall organisation > pectin > rhamnogalacturonan I > modification and degradation > glycosyltransferase (MUCI70)
Species: Brassica rapa
Database: MapMan bin assignment (PLAZA 5.0)
Identifier: 21.3.2.2.5
Parent bin: Cell wall organisation > pectin > rhamnogalacturonan I > modification and degradation

Genes assigned to this bin (6):
BraA09t39295Z BraA04t18100Z BraA06t23353Z BraA08t32236Z BraA07t28928Z BraA08t34524Z
